Organism: Exiguobacterium chiriqhucha RW-2. Proteins placed by automatic annotation (unreviewed entries).

Member: 6-carboxytetrahydropterin synthase (EC 4.1.2.50). Genes: M467_01410 (U1LF40)
  7,8-dihydroneopterin 3'-triphosphate + H2O = 6-carboxy-5,6,7,8-tetrahydropterin + triphosphate + acetaldehyde + 2 H(+) [RHEA:27966]
Member: 7-carboxy-7-deazaguanine synthase (EC 4.3.99.3). Genes: queE (M467_01405, U1LEG5)
  6-carboxy-5,6,7,8-tetrahydropterin + H(+) = 7-carboxy-7-carbaguanine + NH4(+) [RHEA:27974]
Member: 7-cyano-7-deazaguanine synthase (EC 6.3.4.20). Genes: queC (M467_01415, U1LTL9)
  7-carboxy-7-carbaguanine + NH4(+) + 2 ATP = 7-cyano-7-carbaguanine + 2 AMP + 2 diphosphate + 2 H(+) [RHEA:27982]

Pathway: 7-cyano-7-deazaguanine biosynthesis (purine metabolism) in Exiguobacterium chiriqhucha RW-2.
